L-lysine degradation via saccharopine pathway in Teichococcus aestuarii

Class: Amino-acid degradation. Proteins placed by automatic annotation (unreviewed entries).

Sub-pathway: glutaryl-CoA from L-lysine
Step 6 of 6: dihydrolipoyllysine-residue succinyltransferase (EC 2.3.1.61). Genes: CR165_07305 (A0A2U1V737)
  N(6)-[(R)-dihydrolipoyl]-L-lysyl-[protein] + succinyl-CoA = N(6)-[(R)-S(8)-succinyldihydrolipoyl]-L-lysyl-[protein] + CoA [RHEA:15213]
